L-arginine biosynthesis in Phytohabitans suffuscus

Class: Amino-acid biosynthesis. Proteins placed by automatic annotation (unreviewed entries).

Sub-pathway: N(2)-acetyl-L-ornithine from L-glutamate
Step 1 of 4: amino-acid N-acetyltransferase (EC 2.3.1.1); glutamate N-acetyltransferase (EC 2.3.1.35). Genes: argJ (Psuf_064370, A0A6F8YSN7)
  L-glutamate + acetyl-CoA = N-acetyl-L-glutamate + CoA + H(+) [RHEA:24292]
  N(2)-acetyl-L-ornithine + L-glutamate = N-acetyl-L-glutamate + L-ornithine [RHEA:15349]
Step 2 of 4: acetylglutamate kinase (EC 2.7.2.8). Genes: argB (Psuf_064380, A0A6F8YSH2)
  N-acetyl-L-glutamate + ATP = N-acetyl-L-glutamyl 5-phosphate + ADP [RHEA:14629]
Step 3 of 4: N-acetyl-gamma-glutamyl-phosphate reductase (EC 1.2.1.38). Genes: argC (Psuf_064360, A0A6F8YT12)
  N-acetyl-L-glutamate 5-semialdehyde + phosphate + NADP(+) = N-acetyl-L-glutamyl 5-phosphate + NADPH + H(+) [RHEA:21588]
Step 4 of 4: acetylornithine transaminase (EC 2.6.1.11). Genes: argD (Psuf_064390, A0A6F8YST7)
  N(2)-acetyl-L-ornithine + 2-oxoglutarate = N-acetyl-L-glutamate 5-semialdehyde + L-glutamate [RHEA:18049]

Sub-pathway: carbamoyl phosphate from bicarbonate
Step 1 of 1: carbamoyl-phosphate synthase (glutamine-hydrolyzing) (EC 6.3.5.5). Genes: carA (Psuf_063810, A0A6F8YT08)
  hydrogencarbonate + L-glutamine + 2 ATP + H2O = carbamoyl phosphate + L-glutamate + 2 ADP + phosphate + 2 H(+) [RHEA:18633]
  L-glutamine + H2O = L-glutamate + NH4(+) [RHEA:15889]

Sub-pathway: L-arginine from L-ornithine and carbamoyl phosphate
Step 2 of 3: argininosuccinate synthase (EC 6.3.4.5). Genes: argG (Psuf_064420, A0A6F8YSU3)
  L-citrulline + L-aspartate + ATP = 2-(N(omega)-L-arginino)succinate + AMP + diphosphate + H(+) [RHEA:10932]
Step 3 of 3: argininosuccinate lyase (EC 4.3.2.1). Genes: argH (Psuf_064430, A0A6F8YSJ9)
  2-(N(omega)-L-arginino)succinate = fumarate + L-arginine [RHEA:24020]

Not placed at a step:
Other members. Genes: argR (Psuf_064410, A0A6F8YT68), Psuf_072690 (A0A6F8YV69)
